Organism: Macaca mulatta

Receptors in cell-cell communication lists:
- IFNAR1: listed by ConnectomeDB2025; inferred from the human pair; PMID 21856167
- IFNAR2: listed by ConnectomeDB2025; inferred from the human pair; PMID 21856167

Ligand: LOC710568